CDP-diacylglycerol biosynthesis in Pararobbsia alpina

Class: Phospholipid metabolism. Proteins placed by automatic annotation (unreviewed entries).

Sub-pathway: CDP-diacylglycerol from sn-glycerol 3-phosphate
Step 3 of 3: phosphatidate cytidylyltransferase (EC 2.7.7.41). Genes: cdsA (LMG28138_03784, A0A6S7BBX9)
  a 1,2-diacyl-sn-glycero-3-phosphate + CTP + H(+) = a CDP-1,2-diacyl-sn-glycerol + diphosphate [RHEA:16229]
